Organism: Nocardia colli. Proteins placed by automatic annotation (unreviewed entries).

Sub-pathway: 2-oxobutanoate from L-threonine
Step 1 of 1: threonine ammonia-lyase (EC 4.3.1.19). Genes: ilvA (F3087_36145, A0A5N0E7E9)
  L-threonine = 2-oxobutanoate + NH4(+) [RHEA:22108]

Sub-pathway: L-isoleucine from 2-oxobutanoate
Step 1 of 4: acetolactate synthase (EC 2.2.1.6). Genes: gcl (F3087_41900, A0A5N0DUD1), F3087_39625 (A0A5N0DZ16), F3087_38325 (A0A5N0E258), gcl (F3087_34690, A0A5N0E6P0), ilvN (F3087_29985, A0A5N0E7Y6), iolD (F3087_30105, A0A5N0E9G5), F3087_29980 (A0A5N0EAA5), F3087_03370 (A0A5N0EN00)
  2 pyruvate + H(+) = (2S)-2-acetolactate + CO2 [RHEA:25249]
Step 2 of 4: ketol-acid reductoisomerase (NADP(+)) (EC 1.1.1.86); ketol-acid reductoisomerase [NAD(P)(+)] (EC 1.1.1.383). Genes: ilvC (F3087_29990, A0A5N0E6L3)
  (2R)-2,3-dihydroxy-3-methylbutanoate + NADP(+) = (2S)-2-acetolactate + NADPH + H(+) [RHEA:22068]
  (2R,3R)-2,3-dihydroxy-3-methylpentanoate + NADP(+) = (S)-2-ethyl-2-hydroxy-3-oxobutanoate + NADPH + H(+) [RHEA:13493]
Step 3 of 4: dihydroxy-acid dehydratase (EC 4.2.1.9). Genes: ilvD (F3087_39740, A0A5N0DXV2)
  (2R)-2,3-dihydroxy-3-methylbutanoate = 3-methyl-2-oxobutanoate + H2O [RHEA:24809]
  (2R,3R)-2,3-dihydroxy-3-methylpentanoate = (S)-3-methyl-2-oxopentanoate + H2O [RHEA:27694]
Step 3 of 4: dihydroxy-acid dehydratase (EC 4.2.1.9). Genes: ilvD (F3087_29970, A0A5N0EA74)
  (2R,3R)-2,3-dihydroxy-3-methylpentanoate = (S)-3-methyl-2-oxopentanoate + H2O [RHEA:27694]
  (2R)-2,3-dihydroxy-3-methylbutanoate = 3-methyl-2-oxobutanoate + H2O [RHEA:24809]
Step 4 of 4: branched-chain-amino-acid transaminase (EC 2.6.1.42). Genes: F3087_35445 (A0A5N0E3H5)
  L-isoleucine + 2-oxoglutarate = (S)-3-methyl-2-oxopentanoate + L-glutamate [RHEA:24801]
  L-valine + 2-oxoglutarate = 3-methyl-2-oxobutanoate + L-glutamate [RHEA:24813]
  L-leucine + 2-oxoglutarate = 4-methyl-2-oxopentanoate + L-glutamate [RHEA:18321]

Not placed at a step:
Other members. Genes: F3087_41895 (A0A5N0DTL4)

Pathway: L-isoleucine biosynthesis (amino-acid biosynthesis) in Nocardia colli.
